N-Glycan biosynthesis - Solanum dulcamara (climbing nightshade)
KEGG pathway sdul00510
Organism: Solanum dulcamara (climbing nightshade) (Eukaryotes > Plants > Eudicots > Nightshade family)
Projected from a reference pathway through KEGG orthologs, so not all of it need apply to this organism.
Class: Metabolism > Glycan biosynthesis and metabolism

N-glycan precursor biosynthesis (module M00055, complete in this genome):
1. Dolichyl phosphate => N-Acetyl-D-glucosaminyldiphosphodolichol. UDP-N-acetyl-alpha-D-glucosamine + Dolichyl phosphate <=> UMP + N-Acetyl-D-glucosaminyldiphosphodolichol (R05969, EC 2.7.8.15). Catalysed by UDP-N-acetylglucosamine--dolichyl-phosphate N-acetylglucosaminephosphotransferase: 129871284.
2. N-Acetyl-D-glucosaminyldiphosphodolichol => N,N'-Chitobiosyldiphosphodolichol. UDP-N-acetyl-D-glucosamine + N-Acetyl-D-glucosaminyldiphosphodolichol <=> UDP + N,N'-Chitobiosyldiphosphodolichol (R05970, EC 2.4.1.141). Catalysed by beta-1,4-N-acetylglucosaminyltransferase: 129871432; beta-1,4-N-acetylglucosaminyltransferase: 129902953, 129893769.
3. N,N'-Chitobiosyldiphosphodolichol => (GlcNAc)2 (Man)1 (PP-Dol)1. GDP-D-mannose + N,N'-Chitobiosyldiphosphodolichol <=> GDP + G00003 (R05972, EC 2.4.1.142). Catalysed by beta-1,4-mannosyltransferase: 129876610.
4. (GlcNAc)2 (Man)1 (PP-Dol)1 => (GlcNAc)2 (Man)2 (PP-Dol)1. GDP-D-mannose + G00003 <=> GDP + G00004 (R05973, EC 2.4.1.132). Catalysed by alpha-1,3/alpha-1,6-mannosyltransferase: 129901212.
5. (GlcNAc)2 (Man)2 (PP-Dol)1 => (GlcNAc)2 (Man)3 (PP-Dol)1. GDP-D-mannose + G00004 <=> GDP + G00005 (R06238, EC 2.4.1.257). Catalysed by alpha-1,3/alpha-1,6-mannosyltransferase: 129901212.
6. (GlcNAc)2 (Man)3 (PP-Dol)1 => (GlcNAc)2 (Man)4 (PP-Dol)1. G00005 + GDP-D-mannose <=> G10526 + GDP (R06127, EC 2.4.1.131). Catalysed by alpha-1,2-mannosyltransferase: 129877527, 129892162.
7. (GlcNAc)2 (Man)4 (PP-Dol)1 => (GlcNAc)2 (Man)5 (PP-Dol)1. G10526 + GDP-D-mannose <=> G00006 + GDP (R06128, EC 2.4.1.131). Catalysed by alpha-1,2-mannosyltransferase: 129877527, 129892162.
8. (GlcNAc)2 (Man)5 (PP-Dol)1 => (GlcNAc)2 (Man)6 (PP-Dol)1. Dolichyl phosphate D-mannose + G00006 <=> Dolichyl phosphate + G10595 (R06258, EC 2.4.1.258). Catalysed by alpha-1,3-mannosyltransferase: 129882920.
9. (GlcNAc)2 (Man)6 (PP-Dol)1 => (GlcNAc)2 (Man)7 (PP-Dol)1. Dolichyl phosphate D-mannose + G10595 <=> Dolichyl phosphate + G10596 (R06259, EC 2.4.1.259). Catalysed by alpha-1,2-mannosyltransferase: 129893183.
10. (GlcNAc)2 (Man)7 (PP-Dol)1 => (GlcNAc)2 (Man)8 (PP-Dol)1. Dolichyl phosphate D-mannose + G10596 <=> Dolichyl phosphate + G10597 (R06260, EC 2.4.1.260). Catalysed by alpha-1,6-mannosyltransferase: 129886776.
11. (GlcNAc)2 (Man)8 (PP-Dol)1 => (GlcNAc)2 (Man)9 (PP-Dol)1. Dolichyl phosphate D-mannose + G10597 <=> Dolichyl phosphate + G00007 (R06261, EC 2.4.1.261). Catalysed by alpha-1,2-mannosyltransferase: 129893183.
12. From the substrate of step 1: Dolichyl phosphate => Dolichyl beta-D-glucosyl phosphate. UDP-glucose + Dolichyl phosphate <=> UDP + Dolichyl beta-D-glucosyl phosphate (R01005, EC 2.4.1.117). Catalysed by dolichyl-phosphate beta-glucosyltransferase: 129881015.
13. Dolichyl beta-D-glucosyl phosphate + (GlcNAc)2 (Man)9 (PP-Dol)1 => (Glc)1 (GlcNAc)2 (Man)9 (PP-Dol)1. Dolichyl D-glucosyl phosphate + G00007 <=> Dolichyl phosphate + G10598 (R06262, EC 2.4.1.267). Catalysed by alpha-1,3-glucosyltransferase: 129874615.
14. (Glc)1 (GlcNAc)2 (Man)9 (PP-Dol)1 => (Glc)2 (GlcNAc)2 (Man)9 (PP-Dol)1. Dolichyl D-glucosyl phosphate + G10598 <=> Dolichyl phosphate + G10599 (R06263, EC 2.4.1.265). Catalysed by alpha-1,3-glucosyltransferase: 129886798.
15. (Glc)2 (GlcNAc)2 (Man)9 (PP-Dol)1 => (Glc)3 (GlcNAc)2 (Man)9 (PP-Dol)1. Dolichyl D-glucosyl phosphate + G10599 <=> Dolichyl phosphate + G00008 (R06264, EC 2.4.1.256). Catalysed by alpha-1,2-glucosyltransferase: 129882240.

N-glycan precursor trimming (module M00073, complete in this genome):
1. (Glc)3 (GlcNAc)2 (Man)9 (Asn)1 => (Glc)2 (GlcNAc)2 (Man)9 (Asn)1. H2O + G00009 <=> beta-D-Glucose + G00171 (R05979, EC 3.2.1.106). Catalysed by mannosyl-oligosaccharide glucosidase: 129880478.
2. (Glc)2 (GlcNAc)2 (Man)9 (Asn)1 => (Glc)1 (GlcNAc)2 (Man)9 (Asn)1. H2O + G00171 <=> D-Glucose + G00010 (R05980, EC 3.2.1.207). Catalysed by mannosyl-oligosaccharide alpha-1,3-glucosidase: 129886505.
3. (Glc)1 (GlcNAc)2 (Man)9 (Asn)1 => (GlcNAc)2 (Man)9 (Asn)1. H2O + G00010 <=> D-Glucose + G00011 (R05981, EC 3.2.1.207). Catalysed by mannosyl-oligosaccharide alpha-1,3-glucosidase: 129886505.
4. (GlcNAc)2 (Man)9 (Asn)1 => (GlcNAc)2 (Man)8 (Asn)1. H2O + G00011 <=> D-Mannose + G10694 (R06722, EC 3.2.1.209). Catalysed by endoplasmic reticulum Man9GlcNAc2 1,2-alpha-mannosidase: 129875210.
5. (GlcNAc)2 (Man)8 (Asn)1 => (GlcNAc)2 (Man)5 (Asn)1. G10694 + 3 H2O <=> G00012 + 3 D-Mannose (R12479, EC 3.2.1.113). Catalysed by mannosyl-oligosaccharide alpha-1,2-mannosidase: 129901700, 129895850.

Further reactions:
(GlcNAc)3 (Man)5 (Asn)1 => (GlcNAc)3 (Man)3 (Asn)1. G00013 + 2 H2O <=> G00014 + 2 alpha-D-Mannose (R05984, EC 3.2.1.114). Catalysed by alpha-mannosidase II: 129872278.
(GlcNAc)3 (Man)3 (Asn)1 => (GlcNAc)4 (Man)3 (Asn)1. UDP-N-acetyl-D-glucosamine + G00014 <=> UDP + G00015 (R05985, EC 2.4.1.143). Catalysed by alpha-1,6-mannosyl-glycoprotein beta-1,2-N-acetylglucosaminyltransferase: 129892582.
(GlcNAc)4 (Man)3 (Asn)1 => (GlcNAc)5 (Man)3 (Asn)1. UDP-N-acetyl-D-glucosamine + G00015 <=> UDP + G00019 (R05986, EC 2.4.1.144). Catalysed by beta-1,4-mannosyl-glycoprotein beta-1,4-N-acetylglucosaminyltransferase: 129886126, 129891400, 129880395, 129873470, 129896767.
(Glc)3 (GlcNAc)2 (Man)9 (PP-Dol)1 + Protein asparagine => Dolichyl diphosphate + (Glc)3 (GlcNAc)2 (Man)9 (Asn)1. Protein asparagine + G00008 <=> Dolichyl diphosphate + G00009 (R05976, EC 2.4.99.18). Catalysed by dolichyl-diphosphooligosaccharide---protein glycosyltransferase: 129870162, 129894115; dolichyl-diphosphooligosaccharide---protein glycosyltransferase subunit 1 (ribophorin I): 129902521, 129881149; dolichyl-diphosphooligosaccharide---protein glycosyltransferase subunit 2 (ribophorin II): 129891244, 129880686; dolichyl-diphosphooligosaccharide---protein glycosyltransferase subunit DAD1/OST2: 129888786, 129889637; dolichyl-diphosphooligosaccharide---protein glycosyltransferase subunit DDOST/WBP1: 129885467; dolichyl-diphosphooligosaccharide---protein glycosyltransferase subunit MAGT1/TUSC3: 129874230, 129896518; oligosaccharyltransferase complex subunit OSTC: 129875293; transmembrane protein 258: 129870141.
Dolichol => Dolichyl phosphate. CTP + Dolichol <=> CDP + Dolichyl phosphate (R01018, EC 2.7.1.108). Catalysed by dolichol kinase: 129899395, 129883102.
GDP-mannose + Dolichyl phosphate => Dolichyl phosphate D-mannose. GDP-mannose + Dolichyl phosphate <=> GDP + Dolichyl phosphate D-mannose (R01009, EC 2.4.1.83). Catalysed by dolichol-phosphate mannosyltransferase: 129902890; dolichol phosphate-mannose biosynthesis regulatory protein: 129901517, 129888780; dolichol-phosphate mannosyltransferase subunit 3: 129887908.
(GlcNAc)2 (Man)5 (Asn)1 => (GlcNAc)3 (Man)5 (Asn)1. UDP-N-acetyl-D-glucosamine + G00012 <=> UDP + G00013 (R05983, EC 2.4.1.101). Catalysed by alpha-1,3-mannosyl-glycoprotein beta-1,2-N-acetylglucosaminyltransferase: 129885249.
Polyprenol => Dolichol. Dolichol + NADP+ <=> Polyprenol + NADPH + H+ (R12299, EC 1.3.1.94). Catalysed by 3-oxo-5-alpha-steroid 4-dehydrogenase 3 / polyprenol reductase: 129885389.
ditrans,polycis-Polyprenal => Dolichal. Dolichal + NADP+ <=> ditrans,polycis-Polyprenal + NADPH + H+ (R13444, EC 1.3.1.94). Catalysed by 3-oxo-5-alpha-steroid 4-dehydrogenase 3 / polyprenol reductase: 129885389.

Interactions and regulation (reference wiring, genes placed by orthology):
129875210 [MAN1B] is linked to 129901700 [MAN1A_C]/129895850 [MAN1A_C] (relation type not given).
129901700 [MAN1A_C]/129895850 [MAN1A_C] is linked to 129885249 [MGAT1] (relation type not given).

Modules complete in this genome:
N-glycan precursor biosynthesis (M00055)
N-glycosylation by oligosaccharyltransferase (M00072)
N-glycan precursor trimming (M00073)
